# Redox homeostasis > glutathione-based redox regulation > glutathione degradation

Organism: Oryza sativa ssp. indica
Source: MapMan bin assignment (PLAZA 5.0)

Redox homeostasis > glutathione-based redox regulation > glutathione degradation > gamma-glutamyl cyclotransferase (2):
OsR498G0408663600.01, OsR498G0203758400.01

Redox homeostasis > glutathione-based redox regulation > glutathione degradation > oxoprolinase (1):
OsR498G0102756200.01

Redox homeostasis > glutathione-based redox regulation > glutathione degradation > deaminated-glutathione amidase (1):
OsR498G1221671900.01

Identifier: 10.3.2
Parent bin: Redox homeostasis > glutathione-based redox regulation
Child terms with annotated genes: Redox homeostasis > glutathione-based redox regulation > glutathione degradation > gamma-glutamyl cyclotransferase (2); Redox homeostasis > glutathione-based redox regulation > glutathione degradation > oxoprolinase (1); Redox homeostasis > glutathione-based redox regulation > glutathione degradation > deaminated-glutathione amidase (1)
